EMBL GEMs Streptomyces oceani SCSIO 02100: Amino acids and related molecules
Organism: Streptomyces oceani SCSIO 02100
12 reactions and 8 genes.
The model file names no subsystems; reactions are grouped by the subsystem or pathway that their identifiers have in BiGG, VMH, KEGG or MetaCyc, so a group may be only a fragment of its pathway.

1. Tetrahydrodipicolinate acetyltransferase, EC 2.3.1.-, 2.3.1.89
   Acetyl-CoA + H2O + 2,3,4,5-Tetrahydrodipicolinate -> CoA + N Acetyl L 2 amino 6 oxopimelate  (cytosol)

2. Acetyl L L diaminopimelate aminotransferase
   L-Glutamate + N Acetyl L 2 amino 6 oxopimelate -> 2-Oxoglutarate + N6 Acetyl LL 2 6 diaminopimelate  (cytosol)
   Genes: WP_070198800.1

3. N6 acetyl LL 2 6 diaminoheptanedioate amidohydrolase
   H2O + N6 Acetyl LL 2 6 diaminopimelate <-> LL-2,6-Diaminoheptanedioate + Acetate  (cytosol)
   Genes: WP_079166447.1

4. Ornithine transaminase, EC 2.6.1.13
   2-Oxoglutarate + L Ornithine -> L-Glutamate + L-Glutamate 5-semialdehyde  (cytosol)
   Genes: WP_070196454.1

5. D alanyl aminopeptidase, EC 3.4.13.22
   D-Alanyl-D-alanine + H2O -> 2 D-Alanine  (extracellular space)
   Genes: WP_070195949.1

6. Dihydroxy acid dehydratase  2 3 dihydroxy 3 methylpentanoate
   (R)-2,3-Dihydroxy-3-methylpentanoate -> H2O + R 2 Oxo 3 methylpentanoate  (cytosol)

7. Isoleucine dehydrogenase, EC 1.4.1.20, 1.4.1.9
   H2O + L-Isoleucine + NAD+ <-> H+ + NADH + Ammonium + R 2 Oxo 3 methylpentanoate  (cytosol)
   Genes: WP_079166809.1

8. Gamma glutamyltransferase, EC 3.4.19, 3.4.19.13
   Reduced glutathione + H2O <-> Cys-Gly + L-Glutamate  (extracellular space)
   Genes: WP_070196005.1

9. Imidazolonepropionase, EC 3.5.2, 3.5.2.7
   H2O + 4-Imidazolone-5-propanoate -> N-Formimidoyl-L-glutamate  (cytosol)
   Genes: WP_070195058.1

10. Ornithine carbamoyltransferase, EC 2.1.3.3
   Carbamoyl phosphate + L Ornithine <-> L-Citrulline + H+ + Phosphate  (cytosol)

11. O succinylhomoserine lyase  methanethiol, EC 4.2.99.9
   O-Succinyl-L-homoserine + Methanethiol -> H+ + L-Methionine + Succinate  (cytosol)

12. Tryptophanase  L cysteine, EC 4.4.1.1, 4.4.1.28, 4.4.1.8
   L-Cysteine + H2O -> H+ + Hydrogen sulfide + Ammonium + Pyruvate  (cytosol)
   Genes: WP_070198360.1